L-cysteine biosynthesis in Halalkalibacter akibai JCM 9157

Class: Amino-acid biosynthesis. Proteins placed by automatic annotation (unreviewed entries).

Sub-pathway: L-cysteine from L-serine
Step 1 of 2: serine O-acetyltransferase (EC 2.3.1.30). Genes: JCM9157_2407 (W4QT78)
  L-serine + acetyl-CoA = O-acetyl-L-serine + CoA [RHEA:24560]
Step 2 of 2: cysteine synthase (EC 2.5.1.47). Genes: JCM9157_1832 (W4QRM2), JCM9157_4578 (W4R173)
  O-acetyl-L-serine + hydrogen sulfide = L-cysteine + acetate [RHEA:14829]
